A KEGG organism pathway
Organism: Gynuella sunshinyii (Prokaryotes > Bacteria > other Gammaproteobacteria > Gynuella)
Projected from a reference pathway through KEGG orthologs, so not all of it need apply to this organism.

Reactions
7-Methyl-3-oxo-6-octenoyl-CoA => 5-Methylhex-4-enoyl-CoA. 7-Methyl-3-oxo-6-octenoyl-CoA + CoA <=> 5-Methylhex-4-enoyl-CoA + Acetyl-CoA (R08091, EC 2.3.1.16). Catalysed by acetyl-CoA acyltransferase: YC6258_03326.
(2E)-5-Methylhexa-2,4-dienoyl-CoA => 3-Hydroxy-5-methylhex-4-enoyl-CoA. (2E)-5-Methylhexa-2,4-dienoyl-CoA + H2O <=> 3-Hydroxy-5-methylhex-4-enoyl-CoA (R08093, EC 4.2.1.17). Catalysed by 3-hydroxyacyl-CoA dehydrogenase / enoyl-CoA hydratase / 3-hydroxybutyryl-CoA epimerase / enoyl-CoA isomerase: YC6258_03325.
3-Hydroxy-5-methylhex-4-enoyl-CoA => 5-Methyl-3-oxo-4-hexenoyl-CoA. 3-Hydroxy-5-methylhex-4-enoyl-CoA + NAD+ <=> 5-Methyl-3-oxo-4-hexenoyl-CoA + NADH + H+ (R08094, EC 1.1.1.35). Catalysed by 3-hydroxyacyl-CoA dehydrogenase / enoyl-CoA hydratase / 3-hydroxybutyryl-CoA epimerase / enoyl-CoA isomerase: YC6258_03325.
5-Methyl-3-oxo-4-hexenoyl-CoA => 3-Methylcrotonyl-CoA. 5-Methyl-3-oxo-4-hexenoyl-CoA + CoA <=> 3-Methylcrotonyl-CoA + Acetyl-CoA (R08095, EC 2.3.1.16). Catalysed by acetyl-CoA acyltransferase: YC6258_03326.
cis-2-Methyl-5-isopropylhexa-2,5-dienoyl-CoA => 3-Hydroxy-2,6-dimethyl-5-methylene-heptanoyl-CoA. cis-2-Methyl-5-isopropylhexa-2,5-dienoyl-CoA + H2O <=> 3-Hydroxy-2,6-dimethyl-5-methylene-heptanoyl-CoA (R06411, EC 4.2.1.17). Catalysed by 3-hydroxyacyl-CoA dehydrogenase / enoyl-CoA hydratase / 3-hydroxybutyryl-CoA epimerase / enoyl-CoA isomerase: YC6258_03325.
trans-2-Methyl-5-isopropylhexa-2,5-dienoyl-CoA => 3-Hydroxy-2,6-dimethyl-5-methylene-heptanoyl-CoA. trans-2-Methyl-5-isopropylhexa-2,5-dienoyl-CoA + H2O <=> 3-Hydroxy-2,6-dimethyl-5-methylene-heptanoyl-CoA (R06412, EC 4.2.1.17). Catalysed by 3-hydroxyacyl-CoA dehydrogenase / enoyl-CoA hydratase / 3-hydroxybutyryl-CoA epimerase / enoyl-CoA isomerase: YC6258_03325.

This pathway is Pinene, camphor and geraniol degradation - Gynuella sunshinyii.
KEGG pathway gsn00907
Class: Metabolism > Metabolism of terpenoids and polyketides
